AT3G25990 targets
Arabidopsis thaliana, PlantRegMap

Targets with a motif in open or footprinted chromatin (115):
ADF3, AFB2, AFB3, AIB, APE1, ARF2, AT1G01260, AT1G04490, AT1G08340, AT1G10740, AT1G14180, AT1G16830, AT1G18340, AT1G23465, AT1G26270, AT1G48360, AT1G60010, AT1G69250, AT1G73885, AT2G01820, AT2G14110, AT2G18938, AT2G25430, AT2G29452, AT2G30190,
AT2G33320, AT2G37150, AT2G37160, AT2G37960, AT2G46040, AT2G47610, AT2G47660, AT3G05230, AT3G11130, AT3G11760, AT3G14830, AT3G15610, AT3G18840, AT3G21215, AT3G26935, AT3G44590, AT3G47210, AT3G50120, AT3G50825, AT3G54830, AT3G60200, AT3G60340, AT4G16500, AT4G16510, AT4G16807,
AT4G22240, AT4G22810, AT4G26225, AT4G26230, AT4G36032, AT4G39520, AT5G11090, AT5G14230, AT5G15265, AT5G18090, AT5G23930, AT5G25280, AT5G27440, AT5G35580, AT5G38670, AT5G51140, AT5G53451, AT5G59930, AT5G62800, AT5G66052, bZIP43, Cand1, CAT6, CDC48, CLPP4,
CLPS3, CSDP1, CYP79F2, EDF3, emb2734, EMB2816, EMB3141, EMP1, FLA8, GLX2-1, GRP7, HAT3, HB-2, HB16, HB23, HB30, HB34, HB6, LAC12, MK, MKK5, MYB11, NF-YA5, OZF1, OZF2,
PCK1, PM-ANT, QWRF8, RAV2, ROC1, ROC3, ROC5, SRC2, TBL10, THY-1, TIR1, UBP21, XERICO, XLG3, XTH31
